Transport, Outer Membrane Porin in Methylomonas methanica MC09
Subsystem of EMBL GEMs Methylomonas methanica MC09, a genome-scale metabolic model of Methylomonas methanica MC09. It holds 66 reactions and 3 genes.
The model file names no subsystems; reactions are grouped by the subsystem or pathway that their identifiers have in BiGG, VMH, KEGG or MetaCyc, so a group may be only a fragment of its pathway.

reaction | equation | compartment | EC | gene rule | PMID
3PEPTtex: LalaDgluMdap (tripeptide) transport via diffusion (extracellular to periplasm) | L-alanine-D-glutamate-meso-2,6-diaminoheptanedioate [extracellular space] <-> L-alanine-D-glutamate-meso-2,6-diaminoheptanedioate [periplasm] | several | - | - | -
ACtex: Acetate transport via diffusion (extracellular to periplasm) | Acetate [extracellular space] <-> Acetate [periplasm] | several | - | WP_013818874.1 or WP_013820464.1 | -
AMPtex: AMP transport via diffusion (extracellular to periplasm) | AMP [extracellular space] <-> AMP [periplasm] | several | - | - | -
ASO3tex: Arsenite transport via diffusion (extracellular to periplasm) | Arsenite [extracellular space] <-> Arsenite [periplasm] | several | - | - | -
ASPtex: L-aspartate transport via diffusion (extracellular to periplasm) | L-Aspartate [extracellular space] <-> L-Aspartate [periplasm] | several | - | - | -
BUTtex: Butyrate transport via diffusion (extracellular to periplasm) | Butyrate (n-C4:0) [extracellular space] <-> Butyrate (n-C4:0) [periplasm] | several | - | WP_013818874.1 or WP_013820464.1 | -
CA2tex: Calcium (Ca+2) transport via diffusion (extracellular to periplasm) | Calcium [extracellular space] <-> Calcium [periplasm] | several | 3.6.3.8 | WP_013818874.1 or WP_013820464.1 | -
CD2tex: Cadmium (Cd+2) transport via diffusion (extracellular to periplasm) | Cadmium [extracellular space] <-> Cadmium [periplasm] | several | - | WP_013818874.1 or WP_013820464.1 | -
CLtex: Chloride (Cl-1) transport via diffusion (extracellular to periplasm) | Chloride [extracellular space] <-> Chloride [periplasm] | several | - | WP_013818874.1 or WP_013820464.1 | -
CMPtex: CMP transport via diffusion (extracellular to periplasm) | CMP [extracellular space] <-> CMP [periplasm] | several | - | - | -
CO2tex: CO2 transport via diffusion (extracellular to periplasm) | CO2 [extracellular space] <-> CO2 [periplasm] | several | - | WP_013818874.1 or WP_013820464.1 | -
COBALT2tex: Cobalt (Co+2) transport via diffusion (extracellular to periplasm) | Co2+ [extracellular space] <-> Co2+ [periplasm] | several | - | WP_013818874.1 or WP_013820464.1 | -
CU2tex: Copper (Cu+2) transport via diffusion (extracellular to periplasm) | Cu2+ [extracellular space] <-> Cu2+ [periplasm] | several | - | WP_013818874.1 or WP_013820464.1 | -
CUtex: Copper (Cu+1) transport via diffusion (extracellular to periplasm) | Cu+ [extracellular space] <-> Cu+ [periplasm] | several | - | WP_013818874.1 or WP_013820464.1 | -
CYTDtex: Cytidine transport via diffusion (extracellular to periplasm) | Cytidine [extracellular space] <-> Cytidine [periplasm] | several | - | - | -
DAMPtex: DAMP transport via diffusion (extracellular to periplasm) | DAMP [extracellular space] <-> DAMP [periplasm] | several | - | - | -
DCMPtex: DCMP transport via diffusion (extracellular to periplasm) | DCMP [extracellular space] <-> DCMP [periplasm] | several | - | - | -
DGMPtex: DGMP transport via diffusion (extracellular to periplasm) | DGMP [extracellular space] <-> DGMP [periplasm] | several | - | - | -
DGSNtex: Deoxyguanosine transport via diffusion (extracellular to periplasm) | Deoxyguanosine [extracellular space] <-> Deoxyguanosine [periplasm] | several | - | - | -
DTMPtex: DTMP transport via diffusion (extracellular to periplasm) | DTMP [extracellular space] <-> DTMP [periplasm] | several | - | - | -
ETHSO3tex: Ethanesulfonate transport via diffusion (extracellular to periplasm) | Ethanesulfonate [extracellular space] <-> Ethanesulfonate [periplasm] | several | - | WP_013818874.1 or WP_013820464.1 | -
ETOHtex: Ethanol transport via diffusion (extracellular to periplasm) | Ethanol [extracellular space] <-> Ethanol [periplasm] | several | - | WP_013818874.1 or WP_013820464.1 | -
FE2tex: Iron (II) transport via diffusion (extracellular to periplasm) | Fe2+ [extracellular space] <-> Fe2+ [periplasm] | several | - | WP_013818874.1 or WP_013820464.1 | -
FE3tex: Iron (III) transport via diffusion (extracellular to periplasm) | Fe3+ [extracellular space] <-> Fe3+ [periplasm] | several | - | WP_013818874.1 or WP_013820464.1 | -
FORtex: Formate transport via diffusion (extracellular to periplasm) | Formate [extracellular space] <-> Formate [periplasm] | several | - | WP_013818874.1 or WP_013820464.1 | -
FUMtex: Fumarate transport via diffusion (extracellular to periplasm) | Fumarate [extracellular space] <-> Fumarate [periplasm] | several | - | - | -
G3PGtex: Glycerophoglycerol transport via diffusion (extracellular to periplasm) | Glycerophosphoglycerol [extracellular space] <-> Glycerophosphoglycerol [periplasm] | several | - | - | -
GALtex: D-galactose transport via diffusion (extracellular to periplasm) | D-Galactose [extracellular space] <-> D-Galactose [periplasm] | several | - | - | -
GLCURtex: D-glucuronat transport via diffusion (extracellular to periplasm) | D-Glucuronate [extracellular space] <-> D-Glucuronate [periplasm] | several | - | WP_013818874.1 or WP_013820464.1 | -
GLYCtex: Glycerol transport via diffusion (extracellular to periplasm) | Glycerol [extracellular space] <-> Glycerol [periplasm] | several | - | WP_013818874.1 or WP_013820464.1 | -
GMPtex: GMP transport via diffusion (extracellular to periplasm) | GMP [extracellular space] <-> GMP [periplasm] | several | - | - | -
H2Otex: H2O transport via diffusion (extracellular to periplasm) | H2O [extracellular space] <-> H2O [periplasm] | several | - | WP_013818860.1 or WP_013818874.1 or WP_013820464.1 (can also be spontaneous) | -
H2tex: Hydrogen transport via diffusion (extracellular to periplasm) | H2 [extracellular space] <-> H2 [periplasm] | several | - | WP_013818874.1 or WP_013820464.1 | -
Htex: Proton transport via diffusion (extracellular to periplasm) | H+ [extracellular space] <-> H+ [periplasm] | several | - | WP_013818874.1 or WP_013820464.1 | -
HYXNtex: Hypoxanthine transport via diffusion (extracellular to periplasm) | Hypoxanthine [extracellular space] <-> Hypoxanthine [periplasm] | several | - | WP_013818874.1 or WP_013820464.1 | -
ILEtex: L-isoleucine transport via diffusion (extracellular to periplasm) | L-Isoleucine [extracellular space] <-> L-Isoleucine [periplasm] | several | - | WP_013818874.1 or WP_013820464.1 | -
IMPtex: IMP transport via diffusion (extracellular to periplasm) | IMP [extracellular space] <-> IMP [periplasm] | several | - | - | -
Ktex: Potassium transport via diffusion (extracellular to periplasm) | Potassium [extracellular space] <-> Potassium [periplasm] | several | - | WP_013818874.1 or WP_013820464.1 | -
LCTStex: Lactose transport via diffusion (extracellular to periplasm) | Lactose [extracellular space] <-> Lactose [periplasm] | several | - | - | -
LEUtex: L-leucine transport via diffusion (extracellular to periplasm) | L-Leucine [extracellular space] <-> L-Leucine [periplasm] | several | - | WP_013818874.1 or WP_013820464.1 | -
MALtex: Malate transport via diffusion (extracellular to periplasm) | L-Malate [extracellular space] <-> L-Malate [periplasm] | several | - | - | -
MEOHtex: Methanol transport via diffusion (extracellular to periplasm) | Methanol [extracellular space] <-> Methanol [periplasm] | several | - | WP_013818874.1 or WP_013820464.1 | -
MG2tex: Magnesium (Mg+2) transport via diffusion (extracellular to periplasm) | Magnesium [extracellular space] <-> Magnesium [periplasm] | several | - | WP_013818874.1 or WP_013820464.1 | -
MNtex: Manganese (Mn+2) transport via diffusion (extracellular to periplasm) | Mn2+ [extracellular space] <-> Mn2+ [periplasm] | several | - | WP_013818874.1 or WP_013820464.1 | -
MSO3tex: Methanesulfonate transport via diffusion (extracellular to periplasm) | Methanesulfonate [extracellular space] <-> Methanesulfonate [periplasm] | several | - | WP_013818874.1 or WP_013820464.1 | -
NAtex: Sodium transport via diffusion (extracellular to periplasm) | Sodium [extracellular space] <-> Sodium [periplasm] | several | - | WP_013818874.1 or WP_013820464.1 | -
NH4tex: Ammonia transport via diffusion (extracellular to periplasm) | Ammonium [extracellular space] <-> Ammonium [periplasm] | several | - | WP_013818874.1 or WP_013820464.1 (can also be spontaneous) | -
NI2tex: Nickel transport via diffusion (extracellular to periplasm) | Nickel [extracellular space] <-> Nickel [periplasm] | several | - | WP_013818874.1 or WP_013820464.1 | -
NO2tex: Nitrite transport via diffusion (extracellular to periplasm) | Nitrite [extracellular space] <-> Nitrite [periplasm] | several | - | WP_013818874.1 or WP_013820464.1 | -
NO3tex: Nitrate transport via diffusion (extracellular to periplasm) | Nitrate [extracellular space] <-> Nitrate [periplasm] | several | - | WP_013818874.1 or WP_013820464.1 | -
OAAtex: Oxaloacetate transport via diffusion extracellular to periplasm | Oxaloacetate [extracellular space] <-> Oxaloacetate [periplasm] | several | 5.3.2.2 | - | -
OROTtex: Orotate transport via diffusion (extracellular to periplasm) | Orotate [extracellular space] <-> Orotate [periplasm] | several | - | - | -
PItex: Phosphate transport via diffusion (extracellular to periplasm) | Phosphate [extracellular space] <-> Phosphate [periplasm] | several | - | WP_013818874.1 or WP_013820464.1 | -
PPAtex: Propionate transport via diffusion | Propionate (n-C3:0) [extracellular space] <-> Propionate (n-C3:0) [periplasm] | several | - | WP_013818874.1 or WP_013820464.1 | -
PPPNtex: 3-phenylpropionate transport via diffusion (extracellular to periplasm) | Phenylpropanoate [extracellular space] <-> Phenylpropanoate [periplasm] | several | - | - | -
PROGLYtex: L-Prolinylglycine transport via diffusion (extracellular to periplasm) | L-Prolinylglycine [extracellular space] <-> L-Prolinylglycine [periplasm] | several | - | - | -
PTRCtex: Putrescine transport via diffusion (extracellular to periplasm) | Putrescine [extracellular space] <-> Putrescine [periplasm] | several | - | - | -
PYRtex: Pyruvate transport via diffusion (extracellular to periplasm) | Pyruvate [extracellular space] <-> Pyruvate [periplasm] | several | - | WP_013818874.1 or WP_013820464.1 | -
SO4tex: Sulfate transport via diffusion (extracellular to periplasm) | Sulfate [extracellular space] <-> Sulfate [periplasm] | several | - | WP_013818874.1 or WP_013820464.1 | -
THMDtex: Thymidine transport via diffusion (extracellular to periplasm) | Thymidine [extracellular space] <-> Thymidine [periplasm] | several | - | - | -
UMPtex: UMP transport via diffusion (extracellular to periplasm) | UMP [extracellular space] <-> UMP [periplasm] | several | - | - | -
UREAtex: Urea transport via diffusion (extracellular to periplasm) | Urea [extracellular space] <-> Urea [periplasm] | several | - | - | -
VALtex: L-valine transport via diffusion (extracellular to periplasm) | L-Valine [extracellular space] <-> L-Valine [periplasm] | several | - | WP_013818874.1 or WP_013820464.1 | -
XMPtex: XMP transport via diffusion (extracellular to periplasm) | Xanthosine 5'-phosphate [extracellular space] <-> Xanthosine 5'-phosphate [periplasm] | several | - | - | -
XTSNtex: Xanthosine transport via diffusion (extracellular to periplasm) | Xanthosine [extracellular space] <-> Xanthosine [periplasm] | several | - | - | -
Zn2tex: Zinc (Zn+2) transport via diffusion (extracellular to periplasm) | Zinc [extracellular space] <-> Zinc [periplasm] | several | - | WP_013818874.1 or WP_013820464.1 | -

Genes: WP_013818874.1, WP_013820464.1, WP_013818860.1